AGORA2 Thermoanaerobacter pseudethanolicus ATCC 33223: Heme synthesis
Organism: Thermoanaerobacter pseudethanolicus ATCC 33223
5 reactions and 5 genes.

reaction | equation | compartment | EC | gene rule | PMID
Coproporphyrinogen Oxidase (O2 Required) | Coproporphyrinogen III + 2 H+ + O2 => 2 CO2 + 2 H2O + Protoporphyrinogen IX | cytosol | 1.3.3.3 | TETH39_RS07110 | -
glutamate-1-semialdehyde aminotransferase | L-Glutamate 1-semialdehyde <=> 5-Amino-4-oxopentanoate | cytosol | 5.4.3.8 | TETH39_RS09630 | -
Porphobilinogen Synthase | 2 5-Amino-4-oxopentanoate => 2 H2O + H+ + Porphobilinogen | cytosol | 4.2.1.24 | TETH39_RS09635 | -
Hydroxymethylbilane Synthase | H2O + 4 Porphobilinogen => Hydroxymethylbilane + 4 Ammonium | cytosol | 2.5.1.61, 4.3.1.8 | TETH39_RS09645 | -
Uroporphyrinogen-Iii Synthase | Hydroxymethylbilane => H2O + Uroporphyrinogen III | cytosol | 4.2.1.75 | TETH39_RS09640 | -